A KEGG organism pathway
Organism: Leucobacter coleopterorum (Prokaryotes > Bacteria > Actinomycetota > Leucobacter)
Projected from a reference pathway through KEGG orthologs, so not all of it need apply to this organism.
Only part of this genome's gene assignments is listed here.

[Reactions]
10-Formyltetrahydrofolate => Tetrahydrofolate. 10-Formyltetrahydrofolate + H2O <=> Formate + Tetrahydrofolate (R00944, EC 3.5.1.10). Catalysed by formyltetrahydrofolate deformylase: purU (G7066_03160), purU (G7066_05275).
10-Formyltetrahydrofolate <=> Tetrahydrofolate. 10-Formyltetrahydrofolate + 1-(5'-Phosphoribosyl)-5-amino-4-imidazolecarboxamide <=> Tetrahydrofolate + 1-(5'-Phosphoribosyl)-5-formamido-4-imidazolecarboxamide (R04560, EC 2.1.2.3). Catalysed by phosphoribosylaminoimidazolecarboxamide formyltransferase / IMP cyclohydrolase: purH (G7066_05370).
L-Homocysteine => L-Methionine. S-Methyl-L-methionine + L-Homocysteine <=> 2 L-Methionine (R11063, EC 2.1.1.10). Catalysed by homocysteine S-methyltransferase: mmuM (G7066_07480).

[Other genes on the map]
lpdA (G7066_07385): dihydrolipoyl dehydrogenase [K00382; EC 1.8.1.4]

Name of this pathway: One carbon pool by folate - Leucobacter coleopterorum
KEGG pathway leb00670
Class: Metabolism > Metabolism of cofactors and vitamins
